EMBL GEMs Clostridium saccharolyticum An168: Murein Recycling
Organism: Clostridium saccharolyticum An168
5 reactions and 1 gene.
The model file names no subsystems; reactions are grouped by the subsystem or pathway that their identifiers have in BiGG, VMH, KEGG or MetaCyc, so a group may be only a fragment of its pathway.

reaction | equation | compartment | EC | gene rule | PMID
ALAALAD: D-alanine-D-alanine dipeptidase | D-Alanyl-D-alanine + H2O => 2 D-Alanine | cytosol | 3.4.13.22 | WP_087384472.1 | -
MDDEP1pp: Murein D,D-endopeptidase (murein4px4p) (periplasm) | H2O + Two disacharide linked murein units, tetrapeptide corsslinked tetrapeptide (A2pm->D-ala) (middle of chain) => Two linked disacharide tetrapeptide murein units (uncrosslinked, middle of chain) | periplasm | - | - | -
MLTGY2pp: Murein lytic transglycosylase (murein4p3p) (periplasm) | Two linked disacharide tetrapeptide and tripeptide murein units (uncrosslinked, middle of chain) => N-Acetyl-D-glucosamine(anhydrous)N-Acetylmuramyl-tripeptide + N-Acetyl-D-glucosamine(anhydrous)N-Acetylmuramyl-tetrapeptide | periplasm | - | - | -
AGM3PApp: N-Acetyl-D-glucosamine(anhydrous)N-Acetylmuramyl-tripeptide amidase (periplasm) | N-Acetyl-D-glucosamine(anhydrous)N-Acetylmuramyl-tripeptide + H2O => L-alanine-D-glutamate-meso-2,6-diaminoheptanedioate + N-Acetyl-D-glucosamine(anhydrous)N-Acetylmuramic acid | periplasm | - | - | -
AGM4PApp: N-Acetyl-D-glucosamine(anhydrous)N-Acetylmuramyl-tetrapeptide amidase (periplasm) | N-Acetyl-D-glucosamine(anhydrous)N-Acetylmuramyl-tetrapeptide + H2O => L-alanine-D-glutamate-meso-2,6-diaminoheptanedioate-D-alanine + N-Acetyl-D-glucosamine(anhydrous)N-Acetylmuramic acid | periplasm | - | - | -